Alanine and aspartate metabolism in Collinsella aerofaciens ERR2230090
Subsystem of AGORA2 Collinsella aerofaciens ERR2230090, a genome-scale metabolic model of Collinsella aerofaciens ERR2230090, version 2.01. It holds 6 reactions and 11 genes.

1. Alanine Racemase, EC 5.1.1.1
   L-alanine ⇌ D-alanine  (cytosol)
   Genes: ERR2230090.contigs.RAST.CDS.640
   Rhea 20252; KEGG R00401; MetaNetX MNXR95693

2. D-alanine--D-alanine ligase (EC 6.3.2.4)
   2 D-alanine + ATP → ADP + D-Alanyl-D-alanine + H+ + phosphate  (cytosol)
   MetaNetX MNXR614

3. Argininosuccinate Synthase, EC 6.3.4.5
   L-aspartate + ATP + L-citrulline → AMP + N(omega)-(L-Arginino)succinate + H+ + Diphosphate  (cytosol)
   Genes: ERR2230090.contigs.RAST.CDS.1902
   Rhea 10935; KEGG R01954; MetaNetX MNXR95949

4. Argininosuccinate Lyase, EC 4.3.2.1
   N(omega)-(L-Arginino)succinate ⇌ L-arginine + Fumarate  (cytosol)
   Genes: ERR2230090.contigs.RAST.CDS.1900
   Rhea 24023; KEGG R01086; MetaNetX MNXR95948

5. Asparagine Synthase (Glutamine-Hydrolysing), EC 6.3.5.4
   L-aspartate + ATP + L-glutamine + H2O → AMP + L-asparagine + L-glutamate + H+ + Diphosphate  (cytosol)
   Genes: ERR2230090.contigs.RAST.CDS.180
   Rhea 12231; KEGG R00578; MetaNetX MNXR96059

6. Aspartate Transaminase, EC 2.6.1.1
   2-Oxoglutarate + L-aspartate ⇌ L-glutamate + Oxaloacetate  (cytosol)
   Genes: ERR2230090.contigs.RAST.CDS.1094 or ERR2230090.contigs.RAST.CDS.468 or ERR2230090.contigs.RAST.CDS.897 or ERR2230090.contigs.RAST.CDS.103 or ERR2230090.contigs.RAST.CDS.1399 or ERR2230090.contigs.RAST.CDS.624 or ERR2230090.contigs.RAST.CDS.114
   Rhea 21827; KEGG R00355; MetaNetX MNXR96079

Genes: ERR2230090.contigs.RAST.CDS.640, ERR2230090.contigs.RAST.CDS.1900, ERR2230090.contigs.RAST.CDS.1902, ERR2230090.contigs.RAST.CDS.180, ERR2230090.contigs.RAST.CDS.1094, ERR2230090.contigs.RAST.CDS.468, ERR2230090.contigs.RAST.CDS.897, ERR2230090.contigs.RAST.CDS.103, ERR2230090.contigs.RAST.CDS.1399, ERR2230090.contigs.RAST.CDS.624, ERR2230090.contigs.RAST.CDS.114